Purine metabolism - Faecalibacterium wellingii
KEGG pathway fah00230
Organism: Faecalibacterium wellingii (Prokaryotes > Bacteria > Clostridia > Faecalibacterium)
Genes are placed on KEGG's reference pathway by orthology. The organism may not use every step.
Only part of this genome's gene assignments is listed here.
Class: Metabolism > Nucleotide metabolism

De novo purine biosynthesis, PRPP + glutamine => IMP (module M00048, partly present):
Step 1: 5-Phospho-alpha-D-ribose 1-diphosphate + L-Glutamine => 5-Phosphoribosylamine. 5-Phosphoribosylamine + Diphosphate + L-Glutamate <=> L-Glutamine + 5-Phospho-alpha-D-ribose 1-diphosphate + H2O (R01072, EC 2.4.2.14). Catalysed by amidophosphoribosyltransferase: purF (MTP37_03885).
Step 2: 5-Phosphoribosylamine => 5'-Phosphoribosylglycinamide. ATP + 5-Phosphoribosylamine + Glycine <=> ADP + Orthophosphate + 5'-Phosphoribosylglycinamide (R04144, EC 6.3.4.13). Catalysed by phosphoribosylamine---glycine ligase: purD (MTP37_03910).
Step 3: 5'-Phosphoribosylglycinamide => 5'-Phosphoribosyl-N-formylglycinamide. 10-Formyltetrahydrofolate + 5'-Phosphoribosylglycinamide <=> Tetrahydrofolate + 5'-Phosphoribosyl-N-formylglycinamide (R04325, EC 2.1.2.2). Catalysed by phosphoribosylglycinamide formyltransferase 1: purN (MTP37_03895).
Step 4: 5'-Phosphoribosyl-N-formylglycinamide => 2-(Formamido)-N1-(5'-phosphoribosyl)acetamidine. Reaction R04463.
Step 5: 2-(Formamido)-N1-(5'-phosphoribosyl)acetamidine => Aminoimidazole ribotide. ATP + 2-(Formamido)-N1-(5'-phosphoribosyl)acetamidine <=> ADP + Orthophosphate + Aminoimidazole ribotide (R04208, EC 6.3.3.1). Catalysed by phosphoribosylformylglycinamidine cyclo-ligase: purM (MTP37_03890).
Step 6: Aminoimidazole ribotide => 5-Carboxyamino-1-(5-phospho-D-ribosyl)imidazole. Reaction R07404.
Step 7: 5-Carboxyamino-1-(5-phospho-D-ribosyl)imidazole <=> 1-(5-Phospho-D-ribosyl)-5-amino-4-imidazolecarboxylate (R07405, EC 5.4.99.18). Catalysed by 5-(carboxyamino)imidazole ribonucleotide mutase: purE (MTP37_03880).
Step 8: 1-(5-Phospho-D-ribosyl)-5-amino-4-imidazolecarboxylate <=> 1-(5'-Phosphoribosyl)-5-amino-4-(N-succinocarboxamide)-imidazole. Reaction R04591.
Step 9: 1-(5'-Phosphoribosyl)-5-amino-4-(N-succinocarboxamide)-imidazole <=> 1-(5'-Phosphoribosyl)-5-amino-4-imidazolecarboxamide. 1-(5'-Phosphoribosyl)-5-amino-4-(N-succinocarboxamide)-imidazole <=> Fumarate + 1-(5'-Phosphoribosyl)-5-amino-4-imidazolecarboxamide (R04559, EC 4.3.2.2). Catalysed by adenylosuccinate lyase: purB (MTP37_03920).
Step 10: 1-(5'-Phosphoribosyl)-5-amino-4-imidazolecarboxamide => 1-(5'-Phosphoribosyl)-5-formamido-4-imidazolecarboxamide. Reaction R04560 or R06975.
Step 11: 1-(5'-Phosphoribosyl)-5-formamido-4-imidazolecarboxamide <=> IMP. Reaction R01127.

Guanine ribonucleotide biosynthesis, IMP => GDP,GTP (module M00050, partly present):
Step 1: IMP => Xanthosine 5'-phosphate. Reaction R01130.
Step 2: Xanthosine 5'-phosphate => GMP. ATP + Xanthosine 5'-phosphate + Ammonia <=> AMP + Diphosphate + GMP (R01230, EC 6.3.5.2). Catalysed by GMP synthase (glutamine-hydrolysing): guaA (MTP37_05805). Alternatively: ATP + Xanthosine 5'-phosphate + L-Glutamine + H2O <=> AMP + Diphosphate + GMP + L-Glutamate (R01231, EC 6.3.5.2). Catalysed by GMP synthase (glutamine-hydrolysing): guaA.
Step 3: GMP <=> GDP. ATP + GMP <=> ADP + GDP (R00332, EC 2.7.4.8). Catalysed by guanylate kinase: gmk (MTP37_07365).
Step 4: GDP <=> GTP. Reaction R00330.

Further reactions:
* Inosine <=> Hypoxanthine. Inosine + Orthophosphate <=> Hypoxanthine + alpha-D-Ribose 1-phosphate (R01863, EC 2.4.2.1). Catalysed by purine-nucleoside phosphorylase: deoD (MTP37_08975).
* N6-(1,2-Dicarboxyethyl)-AMP => AMP. N6-(1,2-Dicarboxyethyl)-AMP <=> Fumarate + AMP (R01083, EC 4.3.2.2). Catalysed by adenylosuccinate lyase: purB.
* Guanosine <=> Guanine. Guanosine + Orthophosphate <=> Guanine + alpha-D-Ribose 1-phosphate (R02147, EC 2.4.2.1). Catalysed by purine-nucleoside phosphorylase: deoD.
* Adenine => Hypoxanthine. Adenine + H2O <=> Hypoxanthine + Ammonia (R01244, EC 3.5.4.2). Catalysed by adenine deaminase: ade (MTP37_09650).
* Hypoxanthine => IMP. IMP + Diphosphate <=> Hypoxanthine + 5-Phospho-alpha-D-ribose 1-diphosphate (R01132, EC 2.4.2.8). Catalysed by hypoxanthine phosphoribosyltransferase: hpt (MTP37_09055).
* Adenine <=> Deoxyadenosine. Deoxyadenosine + Orthophosphate <=> Adenine + 2-Deoxy-D-ribose 1-phosphate (R02557, EC 2.4.2.1). Catalysed by purine-nucleoside phosphorylase: deoD.
* Deoxyinosine <=> Hypoxanthine. Deoxyinosine + Orthophosphate <=> Hypoxanthine + 2-Deoxy-D-ribose 1-phosphate (R02748, EC 2.4.2.1). Catalysed by purine-nucleoside phosphorylase: deoD.
* Adenosine <=> Adenine. Adenosine + Orthophosphate <=> Adenine + alpha-D-Ribose 1-phosphate (R01561, EC 2.4.2.1). Catalysed by purine-nucleoside phosphorylase: deoD.
* Xanthine => Xanthosine 5'-phosphate. Xanthosine 5'-phosphate + Diphosphate <=> Xanthine + 5-Phospho-alpha-D-ribose 1-diphosphate (R02142, EC 2.4.2.8). Catalysed by hypoxanthine phosphoribosyltransferase: hpt.
* Xanthosine <=> Xanthine. Xanthosine + Orthophosphate <=> Xanthine + alpha-D-Ribose 1-phosphate (R02297, EC 2.4.2.1). Catalysed by purine-nucleoside phosphorylase: deoD.
* ATP => dATP. ATP + Formate <=> dATP + CO2 + H2O (R11634, EC 1.1.98.6). Catalysed by ribonucleoside-triphosphate reductase (formate): nrdD (MTP37_12290).
* Guanine => GMP. GMP + Diphosphate <=> Guanine + 5-Phospho-alpha-D-ribose 1-diphosphate (R01229, EC 2.4.2.8). Catalysed by hypoxanthine phosphoribosyltransferase: hpt.
* dGTP => dGMP. dGTP + H2O <=> dGMP + Diphosphate (R01855, EC 3.6.1.-). Catalysed by XTP/dITP diphosphohydrolase: rdgB (MTP37_04280).
* dGMP <=> dGDP. ATP + dGMP <=> ADP + dGDP (R02090, EC 2.7.4.8). Catalysed by guanylate kinase: gmk.
* N6-Succino-2-amino-2'-deoxyadenylate => dZMP. N6-Succino-2-amino-2'-deoxyadenylate <=> dZMP + Fumarate (R12851, EC 4.3.2.2). Catalysed by adenylosuccinate lyase: purB.
* dZMP => dZDP. dZMP + ATP <=> dZDP + ADP (R12852, EC 2.7.4.8). Catalysed by guanylate kinase: gmk.
* Deoxyguanosine <=> Guanine. Deoxyguanosine + Orthophosphate <=> Guanine + 2-Deoxy-D-ribose 1-phosphate (R01969, EC 2.4.2.1). Catalysed by purine-nucleoside phosphorylase: deoD.
* dGTP => Deoxyguanosine. dGTP + H2O <=> Deoxyguanosine + Triphosphate (R01856, EC 3.1.5.1). Catalysed by dGTPase: MTP37_05750.
* GTP => dGTP. GTP + Formate <=> dGTP + CO2 + H2O (R11633, EC 1.1.98.6). Catalysed by ribonucleoside-triphosphate reductase (formate): nrdD.
* ITP => IMP. ITP + H2O <=> IMP + Diphosphate (R00720, EC 3.6.1.66). Catalysed by XTP/dITP diphosphohydrolase: rdgB.
* XTP => Xanthosine 5'-phosphate. XTP + H2O <=> Xanthosine 5'-phosphate + Diphosphate (R02720, EC 3.6.1.66). Catalysed by XTP/dITP diphosphohydrolase: rdgB.
* dITP => 2'-Deoxyinosine 5'-phosphate. dITP + H2O <=> 2'-Deoxyinosine 5'-phosphate + Diphosphate (R03531, EC 3.6.1.66). Catalysed by XTP/dITP diphosphohydrolase: rdgB.
* 2',3'-Cyclic AMP => 3'-AMP. 2',3'-Cyclic AMP + H2O <=> 3'-AMP (R03537, EC 3.1.4.16). Catalysed by 2',3'-cyclic-nucleotide 2'-phosphodiesterase / 3'-nucleotidase: MTP37_13040.
* 3'-AMP => Adenosine. 3'-AMP + H2O <=> Adenosine + Orthophosphate (R01562, EC 3.1.3.6). Catalysed by 2',3'-cyclic-nucleotide 2'-phosphodiesterase / 3'-nucleotidase: MTP37_13040.
* 2',3'-Cyclic GMP => Guanosine 3'-phosphate. 2',3'-Cyclic GMP + H2O <=> Guanosine 3'-phosphate (R05135, EC 3.1.4.16). Catalysed by 2',3'-cyclic-nucleotide 2'-phosphodiesterase / 3'-nucleotidase: MTP37_13040.
* Guanosine 3'-phosphate => Guanosine. Guanosine 3'-phosphate + H2O <=> Guanosine + Orthophosphate (R02148, EC 3.1.3.6). Catalysed by 2',3'-cyclic-nucleotide 2'-phosphodiesterase / 3'-nucleotidase: MTP37_13040.
